beta-Alanine metabolism - Mercenaria mercenaria (northern quahog)
KEGG pathway mmer00410
Organism: Mercenaria mercenaria (northern quahog) (Eukaryotes > Animals > other Protostomes > Mollusks)
Derived from the reference map by orthology, which does not show that the pathway is active here.
Class: Metabolism > Metabolism of other amino acids

Pyrimidine degradation, uracil => beta-alanine, thymine => 3-aminoisobutanoate (module M00046, complete in this genome)
Step 1: Uracil <=> 5,6-Dihydrouracil. 5,6-Dihydrouracil + NADP+ <=> Uracil + NADPH + H+ (R00978, EC 1.3.1.2). Catalysed by dihydropyrimidine dehydrogenase (NADP+): 123524345.
Step 2: 5,6-Dihydrouracil <=> 3-Ureidopropionate. 5,6-Dihydrouracil + H2O <=> 3-Ureidopropionate (R02269, EC 3.5.2.2). Catalysed by dihydropyrimidinase: 123536740.
Step 3: 3-Ureidopropionate <=> beta-Alanine. 3-Ureidopropionate + H2O <=> beta-Alanine + CO2 + Ammonia (R00905, EC 3.5.1.6). Catalysed by beta-ureidopropionase: 123533838.
Step 4: New starting compound: Thymine => (R)-5,6-Dihydrothymine. (R)-5,6-Dihydrothymine + NADP+ <=> Thymine + NADPH + H+ (R01415, EC 1.3.1.2). Catalysed by dihydropyrimidine dehydrogenase (NADP+): 123524345.
Step 5: (R)-5,6-Dihydrothymine => (R)-3-Ureidoisobutyrate. (R)-5,6-Dihydrothymine + H2O <=> (R)-3-Ureidoisobutyrate (R03055, EC 3.5.2.2). Catalysed by dihydropyrimidinase: 123536740.
Step 6: (R)-3-Ureidoisobutyrate => (R)-3-Amino-2-methylpropanoate. (R)-3-Ureidoisobutyrate + H2O <=> (R)-3-Amino-2-methylpropanoate + CO2 + Ammonia (R04666, EC 3.5.1.6). Catalysed by beta-ureidopropionase: 123533838.

Malonate semialdehyde pathway, propanoyl-CoA => acetyl-CoA (module M00013, partly present)
Step 1: Propanoyl-CoA <=> Propenoyl-CoA. Electron-transferring flavoprotein + Propanoyl-CoA <=> Reduced electron-transferring flavoprotein + Propenoyl-CoA (R04432, EC 1.3.8.1). Catalysed by butyryl-CoA dehydrogenase: 123534001. Alternatively: Propanoyl-CoA + Oxygen <=> Propenoyl-CoA + Hydrogen peroxide (R12356, EC 1.3.3.6). Catalysed by acyl-CoA oxidase: 123530566, 123534499, 123539666, 123539667, 123539705.
Step 2: Propenoyl-CoA <=> 3-Hydroxypropionyl-CoA. 3-Hydroxypropionyl-CoA <=> Propenoyl-CoA + H2O (R03045, EC 4.2.1.17). Catalysed by enoyl-CoA hydratase: 123563245; enoyl-CoA hydratase / 3-hydroxyacyl-CoA dehydrogenase / 3,2-trans-enoyl-CoA isomerase: 128546985; enoyl-CoA hydratase / long-chain 3-hydroxyacyl-CoA dehydrogenase: 123524417.
Step 3: 3-Hydroxypropionyl-CoA <=> 3-Hydroxypropanoate. 3-Hydroxypropanoate + CoA <=> 3-Hydroxypropionyl-CoA + H2O (R03158, EC 3.1.2.4). Catalysed by 3-hydroxyisobutyryl-CoA hydrolase: 123561536.
Step 4: 3-Hydroxypropanoate <=> 3-Oxopropanoate. Reaction R01608. No gene is listed for this step.
Step 5: 3-Oxopropanoate => Acetyl-CoA. 3-Oxopropanoate + CoA + NAD+ <=> Acetyl-CoA + CO2 + NADH + H+ (R00705, EC 1.2.1.18, 1.2.1.27). Catalysed by malonate-semialdehyde dehydrogenase (acetylating) / methylmalonate-semialdehyde dehydrogenase: 123539975. Alternatively: 3-Oxopropanoate + CoA + NADP+ <=> Acetyl-CoA + CO2 + NADPH + H+ (R00706, EC 1.2.1.18). Catalysed by malonate-semialdehyde dehydrogenase (acetylating) / methylmalonate-semialdehyde dehydrogenase: 123539975.

Further reactions
beta-Alanine <=> 3-Oxopropanoate. beta-Alanine + 2-Oxoglutarate <=> 3-Oxopropanoate + L-Glutamate (R00908, EC 2.6.1.19). Catalysed by 4-aminobutyrate aminotransferase / (S)-3-amino-2-methylpropionate transaminase: 123564242, 123564243.
Carnosine => beta-Alanine + L-Histidine. Carnosine + H2O <=> beta-Alanine + L-Histidine (R01166, EC 3.4.13.18). Catalysed by cytosolic nonspecific dipeptidase: 123537357.
L-Aspartate => beta-Alanine. L-Aspartate <=> beta-Alanine + CO2 (R00489, EC 4.1.1.15). Catalysed by glutamate decarboxylase: 123561395.
Malonyl-CoA => Acetyl-CoA. Malonyl-CoA <=> Acetyl-CoA + CO2 (R00233, EC 4.1.1.9). Catalysed by malonyl-CoA decarboxylase: 123552524.
Spermine => Spermidine + 3-Aminopropanal. Spermine + Oxygen + H2O <=> Spermidine + 3-Aminopropanal + Hydrogen peroxide (R09076, EC 1.5.3.16, 1.5.3.17). Catalysed by polyamine oxidase: 123557659; polyamine oxidase: 123532668.
3-Aminopropanal => beta-Alanine. 3-Aminopropanal + NAD+ + H2O <=> beta-Alanine + NADH + H+ (R00904, EC 1.2.1.3). Catalysed by aldehyde dehydrogenase (NAD+): 123566639, 128556589; aldehyde dehydrogenase family 7 member A1: 123566373.
Spermidine => 1,3-Diaminopropane + 4-Aminobutyraldehyde. Spermidine + Oxygen + H2O <=> 1,3-Diaminopropane + 4-Aminobutyraldehyde + Hydrogen peroxide (R01914, EC 1.5.3.14). Catalysed by polyamine oxidase: 123557659.
4-Aminobutyraldehyde => 4-Aminobutanoate. 4-Aminobutyraldehyde + NAD+ + H2O <=> 4-Aminobutanoate + NADH + H+ (R02549, EC 1.2.1.3). Catalysed by aldehyde dehydrogenase (NAD+): 123566639, 128556589; aldehyde dehydrogenase family 7 member A1: 123566373.
1,3-Diaminopropane => 3-Aminopropanal. 1,3-Diaminopropane + Oxygen + H2O <=> 3-Aminopropanal + Ammonia + Hydrogen peroxide (R03139, EC 1.4.3.21). Catalysed by primary-amine oxidase: 123532152, 123537609.
Spermidine => 3-Aminopropanal. Spermidine + Oxygen + H2O <=> Putrescine + 3-Aminopropanal + Hydrogen peroxide (R09077, EC 1.5.3.17). Catalysed by polyamine oxidase: 123532668.

Modules complete in this genome
Pyrimidine degradation, uracil => beta-alanine, thymine => 3-aminoisobutanoate (M00046)
